Methane metabolism - Pseudomonas cremoricolorata
KEGG pathway psw00680
Organism: Pseudomonas cremoricolorata (Prokaryotes > Bacteria > other Gammaproteobacteria > Pseudomonas)
The steps and any description are KEGG's general ones. This genome's genes are matched to them by orthology.
Class: Metabolism > Energy metabolism

Methane is metabolized principally by methanotrophs and methanogens in the global carbon cycle. Methanotrophs consume methane as the only source of carbon, while methanogens produce methane as a metabolic byproduct. Methylotrophs, which are microorganisms that can obtain energy for growth by oxidizing one-carbon compounds, such as methanol and methane, are situated between methanotrophs and methanogens. Methanogens can obtain energy for growth by converting a limited number of substrates to methane under anaerobic conditions. Three types of methanogenic pathways are known: CO2 to methane, methanol to methane, and acetate to methane. Methanogens use 2-mercaptoethanesulfonate (CoM; coenzyme M) as the terminal methyl carrier in methanogenesis and have four enzymes for CoM biosynthesis. Coenzyme B-Coenzyme M heterodisulfide reductase (Hdr), requiring for the final reaction steps of methanogenic pathway, is divided into two types: cytoplasmic HdrABC in most methanogens and membrane-bound HdrED in Methanosarcina species. In methanotrophs and methyltrophs methane is oxidized to form formaldehyde, which is at the diverging point for further oxidation to CO2 for energy source and assimilation for biosynthesis. There are three pathways that convert formaldehyde to C2 or C3 compounds: serine pathway, ribulose monophosphate pathway, and xylulose monophosphate pathway. The first two pathways are found in prokaryotes and the third is found in yeast. As a special case of methylotrophs, various amines can be used as carbon sources in trimethylamine metabolism.

Serine biosynthesis, glycerate-3P => serine (module M00020, complete in this genome):
1) 3-Phospho-D-glycerate => 3-Phosphonooxypyruvate. 3-Phospho-D-glycerate + NAD+ <=> 3-Phosphonooxypyruvate + NADH + H+ (R01513, EC 1.1.1.95). Catalysed by D-3-phosphoglycerate dehydrogenase / 2-oxoglutarate reductase: LK03_04920, LK03_17550.
2) 3-Phosphonooxypyruvate => O-Phospho-L-serine. O-Phospho-L-serine + 2-Oxoglutarate <=> 3-Phosphonooxypyruvate + L-Glutamate (R04173, EC 2.6.1.52). Catalysed by phosphoserine aminotransferase: LK03_11885.
3) O-Phospho-L-serine => L-Serine. O-Phospho-L-serine + H2O <=> L-Serine + Orthophosphate (R00582, EC 3.1.3.3). Catalysed by phosphoserine phosphatase: LK03_03280.

Formaldehyde assimilation, serine pathway (module M00346, partly present):
1) Glycine => L-Serine. 5,10-Methylenetetrahydrofolate + Glycine + H2O <=> Tetrahydrofolate + L-Serine (R00945, EC 2.1.2.1). Catalysed by glycine hydroxymethyltransferase: glyA (LK03_04100), glyA (LK03_08995).
2) L-Serine => Hydroxypyruvate. Reaction R00588. No gene is listed for this step.
3) Hydroxypyruvate => D-Glycerate. D-Glycerate + NAD+ <=> Hydroxypyruvate + NADH + H+ (R01388, EC 1.1.1.29). Catalysed by glycerate dehydrogenase: LK03_09460.
4) D-Glycerate => 2-Phospho-D-glycerate. D-Glycerate + ATP <=> 2-Phospho-D-glycerate + ADP (R08572, EC 2.7.1.165). Catalysed by glycerate 2-kinase: LK03_12970.
5) 2-Phospho-D-glycerate <=> Phosphoenolpyruvate. 2-Phospho-D-glycerate <=> Phosphoenolpyruvate + H2O (R00658, EC 4.2.1.11). Catalysed by enolase 1/2/3: eno (LK03_11025).
6) Phosphoenolpyruvate => Oxaloacetate. Orthophosphate + Oxaloacetate <=> H2O + Phosphoenolpyruvate + CO2 (R00345, EC 4.1.1.31). Catalysed by phosphoenolpyruvate carboxylase: LK03_00925.
7) Oxaloacetate => (S)-Malate. Reaction R00342. No gene is listed for this step.
8) (S)-Malate => L-Malyl-CoA. Reaction R01256. No gene is listed for this step.
9) L-Malyl-CoA => Glyoxylate. Reaction R00473. No gene is listed for this step.
10) Glyoxylate => Glycine. Reaction R00588. No gene is listed for this step.

Formaldehyde assimilation, xylulose monophosphate pathway (module M00344, partly present):
1) Formaldehyde => Glycerone. Reaction R01440. No gene is listed for this step.
2) Glycerone => Glycerone phosphate. Reaction R01011. No gene is listed for this step.
3) Glycerone phosphate <=> D-Fructose 1,6-bisphosphate. D-Fructose 1,6-bisphosphate <=> Glycerone phosphate + D-Glyceraldehyde 3-phosphate (R01068, EC 4.1.2.13). Catalysed by fructose-bisphosphate aldolase, class II: LK03_03480.
4) D-Fructose 1,6-bisphosphate => D-Fructose 6-phosphate. D-Fructose 1,6-bisphosphate + H2O <=> D-Fructose 6-phosphate + Orthophosphate (R00762, EC 3.1.3.11). Catalysed by fructose-1,6-bisphosphatase I: LK03_03820.

Further reactions:
Acetyl phosphate <=> Acetyl-CoA. Acetyl-CoA + Orthophosphate <=> CoA + Acetyl phosphate (R00230, EC 2.3.1.8). Catalysed by phosphate acetyltransferase: LK03_09500.
Acetate <=> Acetyl-CoA. ATP + Acetate + CoA <=> AMP + Diphosphate + Acetyl-CoA (R00235, EC 6.2.1.1). Catalysed by acetyl-CoA synthetase: LK03_02545, LK03_12200, LK03_13780.
L-Serine => 5,10-Methylenetetrahydromethanopterin. L-Serine + 5,6,7,8-Tetrahydromethanopterin <=> 5,10-Methylenetetrahydromethanopterin + Glycine + H2O (R09099, EC 2.1.2.1). Catalysed by glycine hydroxymethyltransferase: glyA.
2-Phospho-D-glycerate <=> 3-Phospho-D-glycerate (R01518, EC 5.4.2.12). Catalysed by 2,3-bisphosphoglycerate-independent phosphoglycerate mutase: LK03_07300.
Formate => CO2. Formate + NAD+ <=> H+ + CO2 + NADH (R00519, EC 1.17.1.9). Catalysed by formate dehydrogenase major subunit: LK03_14000; formate dehydrogenase iron-sulfur subunit: LK03_13995, LK03_16510; formate dehydrogenase subunit delta: LK03_14005; formate dehydrogenase subunit gamma: LK03_16515.
Pyruvate => Phosphoenolpyruvate. ATP + Pyruvate + H2O <=> AMP + Phosphoenolpyruvate + Orthophosphate (R00199, EC 2.7.9.2). Catalysed by pyruvate, water dikinase: LK03_12850.
Formaldehyde => Formate. Formaldehyde + NAD+ + H2O <=> Formate + NADH + H+ (R00604, EC 1.2.1.46). Catalysed by glutathione-independent formaldehyde dehydrogenase: LK03_04070.
S-(Hydroxymethyl)glutathione => S-Formylglutathione. S-(Hydroxymethyl)glutathione + NAD+ <=> S-Formylglutathione + NADH + H+ (R06983, EC 1.1.1.284). Catalysed by S-(hydroxymethyl)glutathione dehydrogenase / alcohol dehydrogenase: LK03_11045, LK03_18190.
S-Formylglutathione => Formate. S-Formylglutathione + H2O <=> Formate + Glutathione (R00527, EC 3.1.2.12). Catalysed by S-formylglutathione hydrolase: LK03_11050.

Compounds on the reference map, across all species:
CO2; Pyruvate; Acetyl-CoA; Acetate; Oxaloacetate; Glycine; Glyoxylate; Formate; L-Serine; Formaldehyde; Phosphoenolpyruvate; L-Tyrosine; D-Fructose 6-phosphate; Tetrahydrofolate; Glycerone phosphate; D-Glyceraldehyde 3-phosphate; Methanol; 5,10-Methylenetetrahydrofolate; (S)-Malate; Hydroxypyruvate; Glycerone; 3-Phospho-D-glycerate; D-Ribulose 5-phosphate; Methylamine; Acetyl phosphate; D-Xylulose 5-phosphate; CO; D-Glycerate; 2-Oxoadipate; D-Fructose 1,6-bisphosphate; Tyramine; Dimethylamine; Trimethylamine; Sulfoacetaldehyde; 2-Phospho-D-glycerate; Methanofuran; Coenzyme F420; Formylmethanofuran; O-Phospho-L-serine; S-Formylglutathione; N-Methyl-L-glutamate; Reduced coenzyme F420; Trimethylamine N-oxide; 5,6,7,8-Tetrahydromethanopterin; 5-Formyl-5,6,7,8-tetrahydromethanopterin; Methane; 3-Phosphonooxypyruvate; Coenzyme M; 2-(Methylthio)ethanesulfonate; 5,10-Methenyltetrahydromethanopterin; L-Malyl-CoA; 5,10-Methylenetetrahydromethanopterin; 5-Methyl-5,6,7,8-tetrahydromethanopterin; Coenzyme B; 5-Amino-6-(1-D-ribitylamino)uracil; Coenzyme M 7-mercaptoheptanoylthreonine-phosphate heterodisulfide; 3-Sulfopyruvate; D-arabino-Hex-3-ulose 6-phosphate; (2R)-O-Phospho-3-sulfolactate; (2R)-3-Sulfolactate; S-(Hydroxymethyl)glutathione; (R)-(Homo)2-citrate; 2-Oxopimelate; 2-Oxosuberate; 7-Oxoheptanoic acid; 7-Mercaptoheptanoic acid; 7-Mercaptoheptanoylthreonine; (-)-threo-Iso(homo)2-citrate; (R)-(Homo)3-citrate; (-)-threo-Iso(homo)3-citrate; 5-Methyl-H4SPT; Tetrahydrosarcinapterin; Coenzyme F420-3; Coenzyme F420-1; Coenzyme F420-0; 7,8-Didemethyl-8-hydroxy-5-deazariboflavin; (2S)-Lactyl-2-diphospho-5'-guanosine; (2S)-2-Phospholactate; cis-(Homo)2-aconitate; cis-(Homo)3-aconitate; gamma-Glutamyltyramine; (5-Formylfuran-3-yl)methyl phosphate; [5-(Aminomethyl)furan-3-yl]methyl phosphate; [5-(Aminomethyl)furan-3-yl]methyl diphosphate; (4-{4-[2-(gamma-L-Glutamylamino)ethyl]phenoxymethyl}furan-2-yl)methanamine; 5-Amino-5-(4-hydroxybenzyl)-6-(D-ribitylimino)-5,6-dihydrouracil; Dehydro coenzyme F420-0; Enolpyruvoyl-2-diphospho-5'-guanosine

Modules complete in this genome:
Serine biosynthesis, glycerate-3P => serine (M00020)

Related pathways:
Glycolysis / Gluconeogenesis; Pentose phosphate pathway; Glycine, serine and threonine metabolism; Lysine biosynthesis; Glyoxylate and dicarboxylate metabolism; Other carbon fixation pathways; Riboflavin metabolism; Folate biosynthesis; Nitrogen metabolism; Sulfur metabolism
